Organism: Lachnoanaerobaculum saburreum F0468. Proteins placed by automatic annotation (unreviewed entries).

Sub-pathway: (S)-lactate from pyruvate
Step 1 of 1: L-lactate dehydrogenase (EC 1.1.1.27). Genes: ldh (HMPREF9970_2948, I0RAG8)
  (S)-lactate + NAD(+) = pyruvate + NADH + H(+) [RHEA:23444]

Pathway: pyruvate fermentation to lactate (fermentation) in Lachnoanaerobaculum saburreum F0468.
